Organism: Prasinoderma coloniale
Source: MapMan bin assignment (PLAZA 5.0)

Systemic acquired resistance (1):
PRCOL_00000645

MapMan bin: External stimuli response > pathogen > defense mechanisms
Identifier: 26.9.3
Parent bin: External stimuli response > pathogen
Child terms with annotated genes: External stimuli response > pathogen > defense mechanisms > systemic acquired resistance (SAR) (1)
